RNA biosynthesis > transcriptional regulation > transcription factor (HUA2)
Spirodela polyrhiza, MapMan bin assignment (MapMan store resource 545)

Identifier: 15.5.46
Parent bin: RNA biosynthesis > transcriptional regulation

Genes assigned to this bin (3):
- spipo17g0038200
- spipo1g0045800
- spipo3g0051100
